Phosphatidylethanolamine biosynthesis in Irena cyanogastra

Class: Phospholipid metabolism. Proteins placed by automatic annotation (unreviewed entries).

Other members. Genes: Pcyt2 (IRECYA_R12481, A0A7K9QYM2), Pisd (IRECYA_R06020, A0A7K9R9F8)
